A KEGG organism pathway
Organism: Pituophis catenifer annectens (San Diego gophersnake) (Eukaryotes > Animals > Reptiles > Squamata)
Genes are placed on KEGG's reference pathway by orthology. The organism may not use every step.

## Genes
DHFR (139313272): dihydrofolate reductase [K00287; EC 1.5.1.3]
MTHFD1 (139315925): (RefSeq) C-1-tetrahydrofolate synthase, cytoplasmic [K00288; EC 1.5.1.5, 3.5.4.9, 6.3.4.3]
139313296: betaine-homocysteine S-methyltransferase [K00544; EC 2.1.1.5]
MTR (139308739): 5-methyltetrahydrofolate--homocysteine methyltransferase [K00548; EC 2.1.1.13]
TYMS (139315870): thymidylate synthase [K00560; EC 2.1.1.45]
SHMT2 (139312851): glycine hydroxymethyltransferase [K00600; EC 2.1.2.1]
SHMT1 (139325341): glycine hydroxymethyltransferase [K00600; EC 2.1.2.1]
FPGS (139325624): folylpolyglutamate synthase [K01930; EC 6.3.2.17]
MTHFS (139324031): 5-formyltetrahydrofolate cyclo-ligase [K01934; EC 6.3.3.2]
139319764: solute carrier organic anion transporter family, member 1B [K05043]
139325299: ATP-binding cassette, subfamily C (CFTR/MRP), member 1 [K05665; EC 7.6.2.3]
ABCC2 (139318569): ATP-binding cassette, subfamily C (CFTR/MRP), member 2 [K05666]
ABCC3 (139310258): ATP-binding cassette, subfamily C (CFTR/MRP), member 3 [K05667]
ABCC5 (139318600): ATP-binding cassette, subfamily C (CFTR/MRP), member 5 [K05668]
ABCC4 (139316126): ATP-binding cassette, subfamily C (CFTR/MRP), member 4 [K05673]
139320682: broad substrate specificity ATP-binding cassette transporter ABCG2-like [K05681]
139320730: broad substrate specificity ATP-binding cassette transporter ABCG2-like [K05681]
139317168: folate receptor alpha-like [K13649]
139317087: glutamate carboxypeptidase II (folate hydrolase 1) [K14592; EC 3.4.17.21]
SLC19A1 (139327452): solute carrier family 19 (folate transporter), member 1 [K14609]
MTHFR (139325944): methylenetetrahydrofolate reductase (NADPH) [K25004; EC 1.5.1.53]

This pathway is Folate transport and metabolism - Pituophis catenifer annectens (San Diego gophersnake).
KEGG pathway pcae04981
Class: Organismal Systems > Digestive system
